MapMan bin: External stimuli response > virus > tobamovirus multiplication > replication host factor (TOM1)
Species: Avicennia marina
Database: MapMan bin assignment (PLAZA 5.0)
Identifier: 26.11.2.1
Parent bin: External stimuli response > virus > tobamovirus multiplication

Genes assigned to this bin (4):
- MSTRG.13146
- MSTRG.13664
- MSTRG.14641
- MSTRG.2083
